Organism: Homo sapiens
Evidence: text mining, prediction, high-throughput screens or automatic expansion of pathway diagrams; not curated as such by hand

Text-mined or predicted regulation:
- Transcription factors without a cited paper, each regulates transcription of [this gene product]: CEBPA, CTCF, E2F1, ESR1, FOXA1, GATA2, GATA3, PRDM14, RUNX1, STAT1, TAL1, TFAP2C, TP53 [PAZAR, DoRothEA confidence D]; REST [ENCODE-proximal]

Target: KCNC2
Identifier: Q96PR1
Protein name: Voltage-gated potassium channel KCNC2